# Citrate cycle (TCA cycle) - Mycobacterium paraterrae
KEGG pathway mpaa00020
Organism: Mycobacterium paraterrae (Prokaryotes > Bacteria > Actinomycetota > Mycobacterium)
Genes are placed on KEGG's reference pathway by orthology. The organism may not use every step.
Class: Metabolism > Carbohydrate metabolism

Citrate cycle (TCA cycle, Krebs cycle) (module M00009, complete in this genome)
1) Acetyl-CoA + Oxaloacetate <=> Citrate. Citrate + CoA <=> Acetyl-CoA + H2O + Oxaloacetate (R00351, EC 2.3.3.1). Catalysed by citrate synthase: MKK62_04265.
2) Citrate <=> Isocitrate. Citrate <=> cis-Aconitate + H2O (R01325, EC 4.2.1.3). Catalysed by aconitate hydratase A / 2-methylisocitrate dehydratase: acnA (MKK62_13735). Then: Isocitrate <=> cis-Aconitate + H2O (R01900, EC 4.2.1.3). Catalysed by aconitate hydratase A / 2-methylisocitrate dehydratase: acnA. Alternatively: Citrate <=> Isocitrate (R01324, EC 4.2.1.3). Catalysed by aconitate hydratase A / 2-methylisocitrate dehydratase: acnA.
3) Isocitrate => 2-Oxoglutarate. Isocitrate + NADP+ <=> Oxalosuccinate + NADPH + H+ (R01899, EC 1.1.1.42). Catalysed by isocitrate dehydrogenase: MKK62_19090. Then: Oxalosuccinate <=> 2-Oxoglutarate + CO2 (R00268, EC 1.1.1.42). Catalysed by isocitrate dehydrogenase: MKK62_19090. Alternatively: Isocitrate + NADP+ <=> 2-Oxoglutarate + CO2 + NADPH + H+ (R00267, EC 1.1.1.42). Catalysed by isocitrate dehydrogenase: MKK62_19090.
4) 2-Oxoglutarate + Enzyme N6-(lipoyl)lysine => [Dihydrolipoyllysine-residue succinyltransferase] S-succinyldihydrolipoyllysine. 2-Oxoglutarate + Thiamin diphosphate <=> 3-Carboxy-1-hydroxypropyl-ThPP + CO2 (R00621, EC 1.2.4.2). Catalysed by multifunctional 2-oxoglutarate metabolism enzyme: MKK62_06720. Then: 3-Carboxy-1-hydroxypropyl-ThPP + Enzyme N6-(lipoyl)lysine <=> [Dihydrolipoyllysine-residue succinyltransferase] S-succinyldihydrolipoyllysine + Thiamin diphosphate (R03316, EC 1.2.4.2). Catalysed by multifunctional 2-oxoglutarate metabolism enzyme: MKK62_06720. Alternatively: 2-Oxoglutarate + Enzyme N6-(lipoyl)lysine <=> [Dihydrolipoyllysine-residue succinyltransferase] S-succinyldihydrolipoyllysine + CO2 (R01700, EC 1.2.4.2). Catalysed by multifunctional 2-oxoglutarate metabolism enzyme: MKK62_06720.
5) [Dihydrolipoyllysine-residue succinyltransferase] S-succinyldihydrolipoyllysine <=> Succinyl-CoA + Enzyme N6-(dihydrolipoyl)lysine. Succinyl-CoA + Enzyme N6-(dihydrolipoyl)lysine <=> CoA + [Dihydrolipoyllysine-residue succinyltransferase] S-succinyldihydrolipoyllysine (R02570, EC 2.3.1.61). Catalysed by multifunctional 2-oxoglutarate metabolism enzyme: MKK62_06720.
6) Enzyme N6-(dihydrolipoyl)lysine <=> Enzyme N6-(lipoyl)lysine. Enzyme N6-(dihydrolipoyl)lysine + NAD+ <=> Enzyme N6-(lipoyl)lysine + NADH + H+ (R07618, EC 1.8.1.4). Catalysed by dihydrolipoyl dehydrogenase: lpdA (MKK62_21480).
* Alternative to steps 4-5: 2-Oxoglutarate <=> Succinyl-CoA. 2 Reduced ferredoxin + Succinyl-CoA + CO2 + 2 H+ <=> 2 Oxidized ferredoxin + 2-Oxoglutarate + CoA (R01197, EC 1.2.7.11, 1.2.7.3). Catalysed by 2-oxoglutarate/2-oxoacid ferredoxin oxidoreductase subunit alpha: MKK62_08315; 2-oxoglutarate/2-oxoacid ferredoxin oxidoreductase subunit beta: MKK62_08320.
7) Succinyl-CoA <=> Succinate. ATP + Succinate + CoA <=> ADP + Orthophosphate + Succinyl-CoA (R00405, EC 6.2.1.5). Catalysed by succinyl-CoA synthetase alpha subunit: sucD (MKK62_04605); succinyl-CoA synthetase beta subunit: sucC (MKK62_04600).
8) Succinate <=> Fumarate. Quinone + Succinate <=> Hydroquinone + Fumarate (R02164, EC 1.3.5.1). Catalysed by succinate dehydrogenase flavoprotein subunit: sdhA (MKK62_19000), MKK62_22935; succinate dehydrogenase iron-sulfur subunit: MKK62_19005, MKK62_22940; succinate dehydrogenase cytochrome b subunit: sdhC (MKK62_18990); succinate dehydrogenase membrane anchor subunit: MKK62_18995.
9) Fumarate <=> (S)-Malate. (S)-Malate <=> Fumarate + H2O (R01082, EC 4.2.1.2). Catalysed by fumarate hydratase, class II: MKK62_05700.
10) (S)-Malate => Oxaloacetate. (S)-Malate + NAD+ <=> Oxaloacetate + NADH + H+ (R00342, EC 1.1.1.37). Catalysed by malate dehydrogenase: MKK62_06500. Alternatively: (S)-Malate + Quinone <=> Oxaloacetate + Hydroquinone (R00361, EC 1.1.5.4). Catalysed by malate dehydrogenase (quinone): mqo (MKK62_15875).

Pyruvate oxidation, pyruvate => acetyl-CoA (module M00307, complete in this genome)
1) Pyruvate + Thiamin diphosphate => 2-(alpha-Hydroxyethyl)thiamine diphosphate. Pyruvate + Thiamin diphosphate <=> 2-(alpha-Hydroxyethyl)thiamine diphosphate + CO2 (R00014, EC 1.2.4.1). Catalysed by pyruvate dehydrogenase E1 component: aceE (MKK62_10080), MKK62_25020.
2) 2-(alpha-Hydroxyethyl)thiamine diphosphate + Enzyme N6-(lipoyl)lysine <=> [Dihydrolipoyllysine-residue acetyltransferase] S-acetyldihydrolipoyllysine + Thiamin diphosphate (R03270, EC 1.2.4.1). Catalysed by pyruvate dehydrogenase E1 component: aceE, MKK62_25020.
3) [Dihydrolipoyllysine-residue acetyltransferase] S-acetyldihydrolipoyllysine <=> Acetyl-CoA + Enzyme N6-(dihydrolipoyl)lysine. Acetyl-CoA + Enzyme N6-(dihydrolipoyl)lysine <=> CoA + [Dihydrolipoyllysine-residue acetyltransferase] S-acetyldihydrolipoyllysine (R02569, EC 2.3.1.12). Catalysed by pyruvate dehydrogenase E2 component (dihydrolipoyllysine-residue acetyltransferase): sucB (MKK62_10325).
* Alternative to steps 1-3: Pyruvate => Acetyl-CoA. Pyruvate + CoA + NAD+ <=> Acetyl-CoA + CO2 + NADH + H+ (R00209, EC 1.2.1.104). Catalysed by pyruvate dehydrogenase E1 component: aceE, MKK62_25020; dihydrolipoyl dehydrogenase: lpdA; pyruvate dehydrogenase E2 component (dihydrolipoyllysine-residue acetyltransferase): sucB. Alternatively: 2 Reduced ferredoxin + Acetyl-CoA + CO2 + 2 H+ <=> 2 Oxidized ferredoxin + Pyruvate + CoA (R01196, EC 1.2.7.11). Catalysed by 2-oxoglutarate/2-oxoacid ferredoxin oxidoreductase subunit alpha: MKK62_08315; 2-oxoglutarate/2-oxoacid ferredoxin oxidoreductase subunit beta: MKK62_08320.
4) Enzyme N6-(dihydrolipoyl)lysine <=> Enzyme N6-(lipoyl)lysine. Reaction R07618 (lpdA), as in step 6 of module M00009.

Further reactions
* Oxaloacetate => Phosphoenolpyruvate. GTP + Oxaloacetate <=> GDP + Phosphoenolpyruvate + CO2 (R00431, EC 4.1.1.32). Catalysed by phosphoenolpyruvate carboxykinase (GTP): MKK62_23195.
* Oxaloacetate => Phosphoenolpyruvate. ITP + Oxaloacetate <=> IDP + Phosphoenolpyruvate + CO2 (R00726, EC 4.1.1.32). Catalysed by phosphoenolpyruvate carboxykinase (GTP): MKK62_23195.
* Pyruvate => Oxaloacetate. ATP + Pyruvate + HCO3- <=> ADP + Orthophosphate + Oxaloacetate (R00344, EC 6.4.1.1). Catalysed by pyruvate carboxylase: MKK62_16345.

Modules complete in this genome
* Citrate cycle, first carbon oxidation, oxaloacetate => 2-oxoglutarate (M00010)
* Citrate cycle, second carbon oxidation, 2-oxoglutarate => oxaloacetate (M00011)
* Gluconeogenesis, oxaloacetate => fructose-6P (M00003)
* Citrate cycle (TCA cycle, Krebs cycle) (M00009)
* Pyruvate oxidation, pyruvate => acetyl-CoA (M00307)
